MapMan bin: Protein biosynthesis > ribosome biogenesis > large ribosomal subunit (LSU) > LSU proteome > component RPL37
Species: Digitaria exilis
Database: MapMan bin assignment (PLAZA 5.0)
Identifier: 17.1.2.1.39
Parent bin: Protein biosynthesis > ribosome biogenesis > large ribosomal subunit (LSU) > LSU proteome

Genes assigned to this bin (3):
- Dexi1A01G0031220
- Dexi1B01G0000870
- Dexi1B01G0030200
